D-ribose degradation in Hirondellea gigas

Class: Carbohydrate metabolism. Proteins placed by automatic annotation (unreviewed entries).

Sub-pathway: D-ribose 5-phosphate from beta-D-ribopyranose
Step 2 of 2: ribokinase (EC 2.7.1.15). Genes: A0A2P2IDH1
  D-ribose + ATP = D-ribose 5-phosphate + ADP + H(+) [RHEA:13697]
